UMP biosynthesis via de novo pathway in Helicobacter enhydrae

Class: Pyrimidine metabolism. Proteins placed by automatic annotation (unreviewed entries).

Sub-pathway: (S)-dihydroorotate from bicarbonate
Step 1 of 3: carbamoyl-phosphate synthase (glutamine-hydrolyzing) (EC 6.3.5.5); glutaminase (EC 3.5.1.2). Genes: carA (BBW65_06545, A0A1B1U6W4)
  hydrogencarbonate + L-glutamine + 2 ATP + H2O = carbamoyl phosphate + L-glutamate + 2 ADP + phosphate + 2 H(+) [RHEA:18633]
  L-glutamine + H2O = L-glutamate + NH4(+) [RHEA:15889]
Step 1 of 3: carbamoyl-phosphate synthase (glutamine-hydrolyzing) (EC 6.3.5.5); carbamoyl-phosphate synthase (ammonia) (EC 6.3.4.16). Genes: carB (BBW65_00700, A0A1B1U405)
  hydrogencarbonate + L-glutamine + 2 ATP + H2O = carbamoyl phosphate + L-glutamate + 2 ADP + phosphate + 2 H(+) [RHEA:18633]
  hydrogencarbonate + NH4(+) + 2 ATP = carbamoyl phosphate + 2 ADP + phosphate + 2 H(+) [RHEA:18029]
Step 2 of 3: aspartate carbamoyltransferase (EC 2.1.3.2). Genes: pyrB (BBW65_07390, A0A1B1U7B2)
  carbamoyl phosphate + L-aspartate = N-carbamoyl-L-aspartate + phosphate + H(+) [RHEA:20013]
Step 3 of 3: dihydroorotase (EC 3.5.2.3). Genes: pyrC (BBW65_02020, A0A1B1U4H5)
  (S)-dihydroorotate + H2O = N-carbamoyl-L-aspartate + H(+) [RHEA:24296]

Sub-pathway: orotate from (S)-dihydroorotate (quinone route)
Step 1 of 1: dihydroorotate dehydrogenase (quinone) (EC 1.3.5.2). Genes: BBW65_03715 (A0A1B1U5C3)
  (S)-dihydroorotate + a quinone = orotate + a quinol [RHEA:30187]

Sub-pathway: UMP from orotate
Step 1 of 2: orotate phosphoribosyltransferase (EC 2.4.2.10). Genes: pyrE (BBW65_07530, A0A1B1U775)
  orotidine 5'-phosphate + diphosphate = orotate + 5-phospho-alpha-D-ribose 1-diphosphate [RHEA:10380]
Step 2 of 2: orotidine-5'-phosphate decarboxylase (EC 4.1.1.23). Genes: BBW65_03905 (A0A1B1U5M6)
  orotidine 5'-phosphate + H(+) = UMP + CO2 [RHEA:11596]
